Organism: Williopsis jadinii. Proteins placed by automatic annotation (unreviewed entries).

Sub-pathway: D-ribose 5-phosphate from D-ribulose 5-phosphate (non-oxidative stage)
Step 1 of 1: ribose-5-phosphate isomerase (EC 5.3.1.6). Genes: CYBJADRAFT_177686 (A0A1E4S1P1)
  aldehydo-D-ribose 5-phosphate = D-ribulose 5-phosphate [RHEA:14657]

Sub-pathway: D-glyceraldehyde 3-phosphate and beta-D-fructose 6-phosphate from D-ribose 5-phosphate and D-xylulose 5-phosphate (non-oxidative stage)
Step 2 of 3: transaldolase (EC 2.2.1.2). Genes: CYBJADRAFT_47231 (A0A1E4S7B2)
  D-sedoheptulose 7-phosphate + D-glyceraldehyde 3-phosphate = D-erythrose 4-phosphate + beta-D-fructose 6-phosphate [RHEA:17053]

Sub-pathway: D-ribulose 5-phosphate from D-glucose 6-phosphate (oxidative stage)
Step 1 of 3: glucose-6-phosphate dehydrogenase (NADP(+)) (EC 1.1.1.49); glucose-6-phosphate dehydrogenase [NAD(P)(+)] (EC 1.1.1.363). Genes: CYBJADRAFT_176703 (A0A1E4S7S8)
  D-glucose 6-phosphate + NADP(+) = 6-phospho-D-glucono-1,5-lactone + NADPH + H(+) [RHEA:15841]
Step 3 of 3: phosphogluconate dehydrogenase (NADP(+)-dependent, decarboxylating) (EC 1.1.1.44). Genes: CYBJADRAFT_169206 (A0A1E4RWC7)
  6-phospho-D-gluconate + NADP(+) = D-ribulose 5-phosphate + CO2 + NADPH [RHEA:10116]

Sub-pathway: D-xylulose 5-phosphate from D-ribulose 5-phosphate (non-oxidative stage)
Step 1 of 1: ribulose-phosphate 3-epimerase (EC 5.1.3.1). Genes: CYBJADRAFT_166691 (A0A0H5C0W3)
  D-ribulose 5-phosphate = D-xylulose 5-phosphate [RHEA:13677]

Not placed at a step:
Other members. Genes: CYBJADRAFT_171496 (A0A1E4S7U4)

Pathway: pentose phosphate pathway (carbohydrate degradation) in Williopsis jadinii.
